Organism: Spirodela polyrhiza
Source: MapMan bin assignment (PLAZA 5.0)

Genes assigned to this bin (1):
- Spipo17G0005800

MapMan bin: Protein biosynthesis > mRNA quality control > NMD Nonsense-Mediated Decay > effector protein (UPF1)
Identifier: 17.3.2.3
Parent bin: Protein biosynthesis > mRNA quality control > NMD Nonsense-Mediated Decay
